# Lipoic acid metabolism - Asterias amurensis (Northern Pacific seastar)
KEGG pathway aamu00785
Organism: Asterias amurensis (Northern Pacific seastar) (Eukaryotes > Animals > other Deuterostomes > Echinoderms)
Genes are placed on KEGG's reference pathway by orthology. The organism may not use every step.
Only part of this genome's gene assignments is listed here.
Class: Metabolism > Metabolism of cofactors and vitamins

Pyruvate oxidation, pyruvate => acetyl-CoA (module M00307, complete in this genome):
(1) Pyruvate + Thiamin diphosphate => 2-(alpha-Hydroxyethyl)thiamine diphosphate. Pyruvate + Thiamin diphosphate <=> 2-(alpha-Hydroxyethyl)thiamine diphosphate + CO2 (R00014, EC 1.2.4.1). Catalysed by pyruvate dehydrogenase E1 component subunit alpha: 139947487; pyruvate dehydrogenase E1 component subunit beta: 139933826.
(2) 2-(alpha-Hydroxyethyl)thiamine diphosphate + Enzyme N6-(lipoyl)lysine <=> [Dihydrolipoyllysine-residue acetyltransferase] S-acetyldihydrolipoyllysine + Thiamin diphosphate (R03270, EC 1.2.4.1). Catalysed by pyruvate dehydrogenase E1 component subunit alpha: 139947487; pyruvate dehydrogenase E1 component subunit beta: 139933826.
(3) [Dihydrolipoyllysine-residue acetyltransferase] S-acetyldihydrolipoyllysine => Acetyl-CoA + Enzyme N6-(dihydrolipoyl)lysine. Acetyl-CoA + Enzyme N6-(dihydrolipoyl)lysine <=> CoA + [Dihydrolipoyllysine-residue acetyltransferase] S-acetyldihydrolipoyllysine (R02569, EC 2.3.1.12). Catalysed by pyruvate dehydrogenase E2 component (dihydrolipoyllysine-residue acetyltransferase): 139949637.
  Alternative to steps 1-3: Pyruvate => Acetyl-CoA. Pyruvate + CoA + NAD+ <=> Acetyl-CoA + CO2 + NADH + H+ (R00209, EC 1.2.1.104). Catalysed by pyruvate dehydrogenase E1 component subunit alpha: 139947487; pyruvate dehydrogenase E1 component subunit beta: 139933826; dihydrolipoyl dehydrogenase: 139951567; pyruvate dehydrogenase E2 component (dihydrolipoyllysine-residue acetyltransferase): 139949637.
(4) Enzyme N6-(dihydrolipoyl)lysine <=> Enzyme N6-(lipoyl)lysine. Enzyme N6-(dihydrolipoyl)lysine + NAD+ <=> Enzyme N6-(lipoyl)lysine + NADH + H+ (R07618, EC 1.8.1.4). Catalysed by dihydrolipoyl dehydrogenase: 139951567.

Glycine cleavage system (module M00621, complete in this genome):
(1) Glycine + Lipoylprotein <=> [Protein]-S8-aminomethyldihydrolipoyllysine + CO2 (R03425, EC 1.4.4.2). Catalysed by glycine cleavage system P protein (glycine dehydrogenase): 139945825.
(2) [Protein]-S8-aminomethyldihydrolipoyllysine + Tetrahydrofolate <=> Dihydrolipoylprotein + 5,10-Methylenetetrahydrofolate + Ammonia (R04125, EC 2.1.2.10). Catalysed by glycine cleavage system T protein (aminomethyltransferase): 139933924.
(3) Dihydrolipoylprotein <=> Lipoylprotein. Dihydrolipoylprotein + NAD+ <=> Lipoylprotein + NADH + H+ (R03815, EC 1.8.1.4). Catalysed by dihydrolipoyl dehydrogenase: 139951567.
(4) From the substrate of step 2: Glycine + Tetrahydrofolate => Ammonia + 5,10-Methylenetetrahydrofolate. Glycine + Tetrahydrofolate + NAD+ <=> 5,10-Methylenetetrahydrofolate + Ammonia + CO2 + NADH + H+ (R01221, EC 1.4.1.27). Catalysed by glycine cleavage system P protein (glycine dehydrogenase): 139945825; dihydrolipoyl dehydrogenase: 139951567; glycine cleavage system T protein (aminomethyltransferase): 139933924; glycine cleavage system H protein: 139934470.

Lipoic acid biosynthesis, animals and bacteria, octanoyl-ACP => dihydrolipoyl-H => dihydrolipoyl-E2 (module M00883, complete in this genome):
(1) Octanoyl-[acp] => [Glycine cleavage system H]-N6-octanoyl-L-lysine. Octanoyl-[acp] + Glycine cleavage system H <=> [Glycine cleavage system H]-N6-octanoyl-L-lysine + Acyl-carrier protein (R12428, EC 2.3.1.181). Catalysed by lipoyl(octanoyl) transferase 2: 139945088.
(2) [Glycine cleavage system H]-N6-octanoyl-L-lysine => Dihydrolipoylprotein. [Glycine cleavage system H]-N6-octanoyl-L-lysine + [Fe-S] cluster scaffold protein carrying a [4Fe-4S]2+ cluster + 2 S-Adenosyl-L-methionine + 2 Reduced [2Fe-2S] ferredoxin + 8 H+ <=> Dihydrolipoylprotein + [Fe-S] cluster scaffold protein + 2 Hydrogen sulfide + 4 Fe2+ + 2 L-Methionine + 2 5'-Deoxyadenosine + 2 Oxidized [2Fe-2S] ferredoxin (R12424, EC 2.8.1.8). Catalysed by lipoyl synthase: 139935929.
(3) Dihydrolipoylprotein => Enzyme N6-(dihydrolipoyl)lysine. Dihydrolipoylprotein + Lipoyl-carrier protein E2 <=> Glycine cleavage system H + Enzyme N6-(dihydrolipoyl)lysine (R12432, EC 2.3.1.204). Catalysed by lipoyltransferase 1: 139953526.

Lipoic acid biosynthesis, plants and bacteria, octanoyl-ACP => dihydrolipoyl-E2/H (module M00881, partly present):
(1) Octanoyl-[acp] => [Lipoyl-carrier protein E2]-N6-octanoyl-L-lysine. Octanoyl-[acp] + Lipoyl-carrier protein E2 <=> [Lipoyl-carrier protein E2]-N6-octanoyl-L-lysine + Acyl-carrier protein (R12427, EC 2.3.1.181). Catalysed by lipoyltransferase 1: 139953526.
(2) [Lipoyl-carrier protein E2]-N6-octanoyl-L-lysine => Enzyme N6-(dihydrolipoyl)lysine. [Lipoyl-carrier protein E2]-N6-octanoyl-L-lysine + [Fe-S] cluster scaffold protein carrying a [4Fe-4S]2+ cluster + 2 S-Adenosyl-L-methionine + 2 Reduced [2Fe-2S] ferredoxin + 8 H+ <=> Enzyme N6-(dihydrolipoyl)lysine + [Fe-S] cluster scaffold protein + 2 Hydrogen sulfide + 4 Fe2+ + 2 L-Methionine + 2 5'-Deoxyadenosine + 2 Oxidized [2Fe-2S] ferredoxin (R12423, EC 2.8.1.8). Catalysed by lipoyl synthase: 139935929.
(3) From the substrate of step 1: Octanoyl-[acp] => [Glycine cleavage system H]-N6-octanoyl-L-lysine. Reaction R12428 (139945088), as in step 1 of module M00883.
(4) [Glycine cleavage system H]-N6-octanoyl-L-lysine => Dihydrolipoylprotein. Reaction R12424 (139935929), as in step 2 of module M00883.

Further reactions:
  Links Enzyme N6-(dihydrolipoyl)lysine + 2-Methylpropanoyl-CoA and [Dihydrolipoyllysine-residue (2-methylpropanoyl)transferase] S-(2-methylpropanoyl)dihydrolipoyllysine. 2-Methylpropanoyl-CoA + Enzyme N6-(dihydrolipoyl)lysine <=> CoA + [Dihydrolipoyllysine-residue (2-methylpropanoyl)transferase] S-(2-methylpropanoyl)dihydrolipoyllysine (R02662, EC 2.3.1.168). Catalysed by 2-oxoisovalerate dehydrogenase E2 component (dihydrolipoyl transacylase): 139946348.
  Links Enzyme N6-(dihydrolipoyl)lysine + (S)-2-Methylbutanoyl-CoA and [Dihydrolipoyllysine-residue (2-methylpropanoyl)transferase] S-(2-methylbutanoyl)dihydrolipoyllysine. (S)-2-Methylbutanoyl-CoA + Enzyme N6-(dihydrolipoyl)lysine <=> CoA + [Dihydrolipoyllysine-residue (2-methylpropanoyl)transferase] S-(2-methylbutanoyl)dihydrolipoyllysine (R03174, EC 2.3.1.168). Catalysed by 2-oxoisovalerate dehydrogenase E2 component (dihydrolipoyl transacylase): 139946348.
  Links Enzyme N6-(dihydrolipoyl)lysine + 3-Methylbutanoyl-CoA and [Dihydrolipoyllysine-residue (2-methylpropanoyl)transferase] S-(3-methylbutanoyl)dihydrolipoyllysine. 3-Methylbutanoyl-CoA + Enzyme N6-(dihydrolipoyl)lysine <=> CoA + [Dihydrolipoyllysine-residue (2-methylpropanoyl)transferase] S-(3-methylbutanoyl)dihydrolipoyllysine (R04097, EC 2.3.1.168). Catalysed by 2-oxoisovalerate dehydrogenase E2 component (dihydrolipoyl transacylase): 139946348.
  2-Oxoglutarate + Thiamin diphosphate => 3-Carboxy-1-hydroxypropyl-ThPP. 2-Oxoglutarate + Thiamin diphosphate <=> 3-Carboxy-1-hydroxypropyl-ThPP + CO2 (R00621, EC 1.2.4.2). Catalysed by 2-oxoglutarate dehydrogenase E1 component: 139953272.
  3-Carboxy-1-hydroxypropyl-ThPP + Enzyme N6-(lipoyl)lysine <=> [Dihydrolipoyllysine-residue succinyltransferase] S-succinyldihydrolipoyllysine + Thiamin diphosphate (R03316, EC 1.2.4.2). Catalysed by 2-oxoglutarate dehydrogenase E1 component: 139953272.
  Links Thiamin diphosphate + 3-Methyl-2-oxobutanoic acid and 2-Methyl-1-hydroxypropyl-ThPP. 3-Methyl-2-oxobutanoic acid + Thiamin diphosphate <=> 2-Methyl-1-hydroxypropyl-ThPP + CO2 (R07599, EC 1.2.4.4). Catalysed by 2-oxoisovalerate dehydrogenase E1 component subunit alpha: 139945965; 2-oxoisovalerate dehydrogenase E1 component subunit beta: 139947064.
  Links 2-Methyl-1-hydroxypropyl-ThPP + Enzyme N6-(lipoyl)lysine and Thiamin diphosphate + [Dihydrolipoyllysine-residue (2-methylpropanoyl)transferase] S-(2-methylpropanoyl)dihydrolipoyllysine. 2-Methyl-1-hydroxypropyl-ThPP + Enzyme N6-(lipoyl)lysine <=> [Dihydrolipoyllysine-residue (2-methylpropanoyl)transferase] S-(2-methylpropanoyl)dihydrolipoyllysine + Thiamin diphosphate (R07600, EC 1.2.4.4). Catalysed by 2-oxoisovalerate dehydrogenase E1 component subunit alpha: 139945965; 2-oxoisovalerate dehydrogenase E1 component subunit beta: 139947064.
  Links Thiamin diphosphate + 4-Methyl-2-oxopentanoate and 3-Methyl-1-hydroxybutyl-ThPP. 4-Methyl-2-oxopentanoate + Thiamin diphosphate <=> 3-Methyl-1-hydroxybutyl-ThPP + CO2 (R07601, EC 1.2.4.4). Catalysed by 2-oxoisovalerate dehydrogenase E1 component subunit alpha: 139945965; 2-oxoisovalerate dehydrogenase E1 component subunit beta: 139947064.
  Links 3-Methyl-1-hydroxybutyl-ThPP + Enzyme N6-(lipoyl)lysine and Thiamin diphosphate + [Dihydrolipoyllysine-residue (2-methylpropanoyl)transferase] S-(3-methylbutanoyl)dihydrolipoyllysine. 3-Methyl-1-hydroxybutyl-ThPP + Enzyme N6-(lipoyl)lysine <=> [Dihydrolipoyllysine-residue (2-methylpropanoyl)transferase] S-(3-methylbutanoyl)dihydrolipoyllysine + Thiamin diphosphate (R07602, EC 1.2.4.4). Catalysed by 2-oxoisovalerate dehydrogenase E1 component subunit alpha: 139945965; 2-oxoisovalerate dehydrogenase E1 component subunit beta: 139947064.
  Links Thiamin diphosphate + (S)-3-Methyl-2-oxopentanoic acid and 2-Methyl-1-hydroxybutyl-ThPP. (S)-3-Methyl-2-oxopentanoic acid + Thiamin diphosphate <=> 2-Methyl-1-hydroxybutyl-ThPP + CO2 (R07603, EC 1.2.4.4). Catalysed by 2-oxoisovalerate dehydrogenase E1 component subunit alpha: 139945965; 2-oxoisovalerate dehydrogenase E1 component subunit beta: 139947064.
  Links 2-Methyl-1-hydroxybutyl-ThPP + Enzyme N6-(lipoyl)lysine and Thiamin diphosphate + [Dihydrolipoyllysine-residue (2-methylpropanoyl)transferase] S-(2-methylbutanoyl)dihydrolipoyllysine. 2-Methyl-1-hydroxybutyl-ThPP + Enzyme N6-(lipoyl)lysine <=> [Dihydrolipoyllysine-residue (2-methylpropanoyl)transferase] S-(2-methylbutanoyl)dihydrolipoyllysine + Thiamin diphosphate (R07604, EC 1.2.4.4). Catalysed by 2-oxoisovalerate dehydrogenase E1 component subunit alpha: 139945965; 2-oxoisovalerate dehydrogenase E1 component subunit beta: 139947064.
  Thiamin diphosphate + 2-Oxoadipate => 4-Carboxy-1-hydroxybutyryl-ThPP. 2-Oxoadipate + Thiamin diphosphate <=> 4-Carboxy-1-hydroxybutyryl-ThPP + CO2 (R13166, EC 1.2.4.-). Catalysed by 2-oxoadipate dehydrogenase E1 component: 139946737.
  4-Carboxy-1-hydroxybutyryl-ThPP + Enzyme N6-(lipoyl)lysine <=> [Dihydrolipoyllysine-residue succinyltransferase] S-glutaryldihydrolipoyllysine + Thiamin diphosphate (R13167, EC 1.2.4.-). Catalysed by 2-oxoadipate dehydrogenase E1 component: 139946737.
  [Dihydrolipoyllysine-residue succinyltransferase] S-glutaryldihydrolipoyllysine => Enzyme N6-(dihydrolipoyl)lysine + Glutaryl-CoA. Glutaryl-CoA + Enzyme N6-(dihydrolipoyl)lysine <=> CoA + [Dihydrolipoyllysine-residue succinyltransferase] S-glutaryldihydrolipoyllysine (R02571, EC 2.3.1.61). Catalysed by 2-oxoglutarate dehydrogenase E2 component (dihydrolipoamide succinyltransferase): 139937857.
  [Dihydrolipoyllysine-residue succinyltransferase] S-succinyldihydrolipoyllysine => Succinyl-CoA + Enzyme N6-(dihydrolipoyl)lysine. Succinyl-CoA + Enzyme N6-(dihydrolipoyl)lysine <=> CoA + [Dihydrolipoyllysine-residue succinyltransferase] S-succinyldihydrolipoyllysine (R02570, EC 2.3.1.61). Catalysed by 2-oxoglutarate dehydrogenase E2 component (dihydrolipoamide succinyltransferase): 139937857.
  Lipoyl-AMP => Enzyme N6-(lipoyl)lysine. Lipoyl-AMP + Lipoyl-carrier protein E2 <=> Enzyme N6-(lipoyl)lysine + AMP (R12450). Catalysed by lipoyltransferase 1: 139953526.

Modules complete in this genome:
  Glycine cleavage system (M00621)
  Pyruvate oxidation, pyruvate => acetyl-CoA (M00307)
  Lipoic acid biosynthesis, eukaryotes, octanoyl-ACP => dihydrolipoyl-H (M00882)
  Lipoic acid biosynthesis, animals and bacteria, octanoyl-ACP => dihydrolipoyl-H => dihydrolipoyl-E2 (M00883)
